Organism: Zea mays
Source: MapMan bin assignment (MapMan store resource 537)

Genes assigned to this bin (2):
- LOC103639490 (conserved oligomeric Golgi complex subunit 8)
- LOC100273962 (oligomeric Golgi complex component-related protein)

MapMan bin: Vesicle trafficking > retrograde trafficking > vesicle tethering > COG tethering complex > component COG8
Identifier: 22.2.3.1.8
Parent bin: Vesicle trafficking > retrograde trafficking > vesicle tethering > COG tethering complex
